Coenzyme metabolism > iron-sulfur cluster assembly machinery > cytosolic CIA system > assembly phase
Magnolia biondii, MapMan bin assignment (PLAZA 5.0)

Identifier: 7.11.3.1
Parent bin: Coenzyme metabolism > iron-sulfur cluster assembly machinery > cytosolic CIA system
Child terms with annotated genes: Coenzyme metabolism > iron-sulfur cluster assembly machinery > cytosolic CIA system > assembly phase > electron donor complex (4); Coenzyme metabolism > iron-sulfur cluster assembly machinery > cytosolic CIA system > assembly phase > scaffold protein (NBP35) (1)

Coenzyme metabolism > iron-sulfur cluster assembly machinery > cytosolic CIA system > assembly phase > electron donor complex (4):
MBI19_g21647_MAGBIO MBI06_g34034_MAGBIO MBI06_g36503_MAGBIO MBI03_g24013_MAGBIO

Coenzyme metabolism > iron-sulfur cluster assembly machinery > cytosolic CIA system > assembly phase > scaffold protein (NBP35) (1):
MBI17_g07068_MAGBIO
